CRISPR-Cas system in Meiothermus ruber DSM 1279

Genome GCF_000024425.1 (Deinococcota); 23 of 46 orthologous groups present.

- Cas3, CRISPR-Cas type I system-associated endonuclease/helicase Cas3 (COG1203): MRUB_RS07555 (WP_013013753.1, 1078 aa), MRUB_RS15190 (WP_013015262.1, 899 aa)
- Csm5, CRISPR-Cas system type III CSM-effector complex subunit Csm5, RAMP superfamily Cas7 group (COG1332): MRUB_RS01100 (WP_013012518.1, 376 aa)
- Cmr4, CRISPR-Cas system type III CMR-effector complex subunit Cmr4, RAMP superfamily Cas7 group (COG1336): MRUB_RS07520 (WP_013013746.1, 245 aa)
- Csm3, CRISPR-Cas system type III CSM-effector complex subunit Csm3, RAMP superfamily Cas7 group (COG1337): MRUB_RS01090 (WP_013012516.1, 224 aa)
- Cas2, CRISPR/Cas system-associated endoribonuclease Cas2 (COG1343): MRUB_RS07490 (WP_013013740.1, 99 aa)
- Cas10, CRISPR/Cas system-associated protein Cas10, large subunit of type III CRISPR-Cas systems, contains HD superfamily nuclease domain (COG1353): MRUB_RS01080 (WP_013012514.1, 806 aa), MRUB_RS07530 (WP_013013748.1, 488 aa)
- Cmr1, CRISPR-Cas system type III CMR-effector complex subunit Cmr1, RAMP superfamily Cas7 group (COG1367): MRUB_RS07535 (WP_013013749.1, 407 aa)
- Csm2, CRISPR-Cas system type III CSM-effector complex small subunit Csm2 (COG1421): MRUB_RS01085 (WP_013012515.1, 160 aa)
- Cas4, CRISPR/Cas system-associated exonuclease Cas4, RecB family (COG1468): MRUB_RS07500 (WP_013013742.1, 218 aa)
- Cas1, CRISPR-Cas system-associated integrase Cas1 (COG1518): MRUB_RS01125 (WP_013012523.1, 323 aa), MRUB_RS07495 (WP_013013741.1, 339 aa), MRUB_RS15155 (WP_013015255.1, 320 aa)
- Csm4, CRISPR-Cas system type III CSM-effector complex subunit Csm4, RAMP superfamily Cas5 group (COG1567): MRUB_RS01095 (WP_013012517.1, 295 aa)
- Cmr6, CRISPR/Cas system CMR subunit Cmr6, Cas7 group, RAMP superfamily (COG1604): MRUB_RS07510 (WP_013013744.1, 320 aa)
- Cas5, CRISPR/Cas system-associated protein Cas5, RAMP superfamily (COG1688): MRUB_RS07550 (WP_013013752.1, 247 aa), MRUB_RS15165 (WP_013015257.1, 231 aa)
- Cmr3, CRISPR-Cas system type III CMR-effector complex subunit Cmr3, RAMP superfamily Cas5 group (COG1769): MRUB_RS07525 (WP_013013747.1, 376 aa)
- Cmr5, CRISPR-Cas system type III CMR-effector complex small subunit Cmr5 (COG3337): MRUB_RS07515 (WP_013013745.1, 130 aa)
- Csa3, CRISPR-associated protein Csa3, CARF domain (COG3415): MRUB_RS05160 (WP_013013301.1, 170 aa), MRUB_RS13855 (WP_081439958.1, 166 aa)
- Cas7, CRISPR-Cas system type I effector complex subunit Cas7,  RAMP superfamily (COG3649): MRUB_RS07540 (WP_013013750.1, 326 aa), MRUB_RS13735 (WP_013014981.1, 236 aa)
- Csm6, CRISPR-Cas system-associated protein Csm6, contains CARF domain (COG4006): MRUB_RS07505 (WP_013013743.1, 354 aa)
- Cas6a, CRISPR/Cas system endoribonuclease Cas6, RAMP superfamily (COG5551): MRUB_RS01115 (WP_013012521.1, 262 aa)
- Cas6e, CRISPR-Cas system endoribonuclease Cas6e, RAMP superfamily (COG5934): MRUB_RS15170 (WP_013015258.1, 390 aa)
- Cas8c, CRISPR-Cas system type I-C effector complex large subunit Cas8c (COG5941): MRUB_RS07545 (WP_013013751.1, 618 aa)
- Cas8e, CRISPR-Cas system type I-E effector complex large subunit Cas8e (COG5942): MRUB_RS15185 (WP_013015261.1, 516 aa)
- Cse2gr11, CRISPR-Cas system type I-E effector complex small subunit Cse2 (COG5949): MRUB_RS15180 (WP_013015260.1, 202 aa)
Not found in this genome: Csx1 (COG1517), Cas6 (COG1583), Cas7 (COG1857), Cas3 (COG2254), Cas9 (COG3513), Cas4 (COG4343), Cas10d (COG5930), Cas12a (COG5931), Cas3f (COG5932), Cas5f (COG5933), Cas6f (COG5935), Cas7f (COG5936), Cas8a4 (COG5937), Cas8b1 (COG5938), Cas8b2 (COG5939), Cas8b3 (COG5940), Cas8f (COG5943), Cas8g1 (COG5944), Csb1gr7 (COG5945), Csb5gr5 (COG5946), Csc1gr5 (COG5947), Csc2gr7 (COG5948), Csx10gr5 (COG5950)
